Pathway: Mycolic acid biosynthesis - Mycobacterium haemophilum
KEGG pathway mhad00074
Organism: Mycobacterium haemophilum (Prokaryotes > Bacteria > Actinomycetota > Mycobacterium)
Projected from a reference pathway through KEGG orthologs, so not all of it need apply to this organism.
Class: Metabolism > Lipid metabolism

[Mycolic acid biosynthesis, meromycolic acid + alpha-carboxyacyl-CoA + trehalose => TMM => TDM/mAGP/GMM (module M00887, complete in this genome)]
1. Very-long-chain acyl-CoA => Very-long-chain alpha-carboxyacyl-CoA. ATP + Very-long-chain acyl-CoA + HCO3- <=> ADP + Orthophosphate + Very-long-chain alpha-carboxyacyl-CoA (R13256, EC 6.4.1.-). Catalysed by acetyl-CoA/propionyl-CoA/long-chain acyl-CoA carboxylase, biotin carboxylase, biotin carboxyl carrier protein: B586_17665; long-chain acyl-CoA carboxylase carboxyl transferase subunit: B586_03055; propionyl-CoA/long-chain acyl-CoA carboxylase carboxyl transferase subunit: B586_17640; acyl-CoA carboxylase epsilon subunit: B586_17645.
2. New starting compound: Meromycolic acid => Meromycoloyl-[acp Pks13]. ATP + Meromycolic acid + Acyl-carrier protein <=> AMP + Diphosphate + Meromycoloyl-[acp Pks13] (R13274, EC 6.2.1.-). Catalysed by fatty acyl-AMP ligase FadD32: B586_03045.
3. Meromycoloyl-[acp Pks13] + Very-long-chain alpha-carboxyacyl-CoA + alpha,alpha-Trehalose => Trehalose mycolic-beta-ketoester. Meromycoloyl-[acp] + Very-long-chain alpha-carboxyacyl-CoA + alpha,alpha-Trehalose <=> Trehalose mycolic-beta-ketoester + CoA + CO2 + Acyl-carrier protein (R13275). Catalysed by polyketide synthase 13: B586_03050.
4. Trehalose mycolic-beta-ketoester => Trehalose monomycolate. Trehalose monomycolate + NADP+ <=> Trehalose mycolic-beta-ketoester + NADPH + H+ (R13276). Catalysed by mycolic acid reductase: B586_08560.
5. Trehalose monomycolate => Trehalose dimycolate. 2 Trehalose monomycolate <=> alpha,alpha-Trehalose + Trehalose dimycolate (R13277, EC 2.3.1.122). Catalysed by diacylglycerol O-acyltransferase / trehalose O-mycolyltransferase / mycolyltransferase Ag85: B586_01770, B586_03030, B586_11525.
6. From the product of step 4: Trehalose monomycolate => mAGP. Trehalose monomycolate + AGP <=> alpha,alpha-Trehalose + mAGP (R13278, EC 2.3.1.-). Catalysed by diacylglycerol O-acyltransferase / trehalose O-mycolyltransferase / mycolyltransferase Ag85: B586_01770, B586_03030, B586_11525.
7. From the product of step 4: Trehalose monomycolate + D-Glucose => Glucose monomycolate. Trehalose monomycolate + D-Glucose <=> alpha,alpha-Trehalose + Glucose monomycolate (R13280, EC 2.3.1.-). Catalysed by diacylglycerol O-acyltransferase / trehalose O-mycolyltransferase / mycolyltransferase Ag85: B586_01770, B586_03030, B586_11525.

[Meromycolic acid biosynthesis, initiation and elongation FAS II (KasA and KasB) (module M00886, partly present)]
1. Acetyl-CoA => Malonyl-CoA. ATP + Acetyl-CoA + HCO3- <=> ADP + Orthophosphate + Malonyl-CoA (R00742, EC 6.4.1.2). Catalysed by acetyl-CoA/propionyl-CoA/long-chain acyl-CoA carboxylase, biotin carboxylase, biotin carboxyl carrier protein: B586_17665; acetyl-CoA/propionyl-CoA carboxylase carboxyl transferase subunit: B586_09885.
2. Malonyl-CoA + Acyl-carrier protein => Malonyl-[acyl-carrier protein]. Malonyl-CoA + Acyl-carrier protein <=> CoA + Malonyl-[acyl-carrier protein] (R01626, EC 2.3.1.39). Catalysed by [acyl-carrier-protein] S-malonyltransferase: B586_09905.
3. Long-chain acyl-CoA + Malonyl-[acyl-carrier protein] => Long-chain 3-oxoacyl-[acyl-carrier protein]. Reaction R13257. No gene is listed for this step.
4. From the product of step 2: Long-chain acyl-[acyl-carrier protein] + Malonyl-[acyl-carrier protein] => Long-chain 3-oxoacyl-[acyl-carrier protein]. Long-chain acyl-[acyl-carrier protein] + Malonyl-[acyl-carrier protein] <=> Long-chain 3-oxoacyl-[acyl-carrier protein] + CO2 + Acyl-carrier protein (R13258, EC 2.3.1.293). Catalysed by meromycolic acid 3-oxoacyl-[acyl-carrier protein] synthase I: B586_09895.
5. Long-chain 3-oxoacyl-[acyl-carrier protein] => Long-chain (3R)-3-hydroxyacyl-[acyl-carrier protein]. Long-chain (3R)-3-hydroxyacyl-[acyl-carrier protein] + NADP+ <=> Long-chain 3-oxoacyl-[acyl-carrier protein] + NADPH + H+ (R13259, EC 1.1.1.-). Catalysed by meromycolic acid 3-oxoacyl-[acyl-carrier protein] reductase: B586_13175.
6. Long-chain (3R)-3-hydroxyacyl-[acyl-carrier protein] => Long-chain trans-2-enoyl-[acyl-carrier protein]. Long-chain (3R)-3-hydroxyacyl-[acyl-carrier protein] <=> Long-chain trans-2-enoyl-[acyl-carrier protein] + H2O (R13260, EC 4.2.1.-). Catalysed by meromycolic acid (3R)-3-hydroxyacyl-[acyl-carrier protein] dehydratase HadA: B586_19030; meromycolic acid (3R)-3-hydroxyacyl-[acyl-carrier protein] dehydratase HadB: B586_19025.
7. Long-chain trans-2-enoyl-[acyl-carrier protein] => Long-chain acyl-[acyl-carrier protein]. Long-chain acyl-[acyl-carrier protein] + NAD+ <=> Long-chain trans-2-enoyl-[acyl-carrier protein] + NADH + H+ (R13261, EC 1.3.1.118). Catalysed by meromycolic acid enoyl-[acyl-carrier protein] reductase: B586_13170.
8. From the product of step 2: Very-long-chain acyl-[acyl-carrier protein] + Malonyl-[acyl-carrier protein] => Very-long-chain 3-oxoacyl-[acyl-carrier protein]. Very-long-chain acyl-[acyl-carrier protein] + Malonyl-[acyl-carrier protein] <=> Very-long-chain 3-oxoacyl-[acyl-carrier protein] + CO2 + Acyl-carrier protein (R13262, EC 2.3.1.293). Catalysed by meromycolic acid 3-oxoacyl-[acyl-carrier protein] synthase I: B586_09895.
9. Very-long-chain 3-oxoacyl-[acyl-carrier protein] => Very-long-chain (3R)-3-hydroxyacyl-[acyl-carrier protein]. Very-long-chain (3R)-3-hydroxyacyl-[acyl-carrier protein] + NADP+ <=> Very-long-chain 3-oxoacyl-[acyl-carrier protein] + NADPH + H+ (R13263, EC 1.1.1.-). Catalysed by meromycolic acid 3-oxoacyl-[acyl-carrier protein] reductase: B586_13175.
10. Very-long-chain (3R)-3-hydroxyacyl-[acyl-carrier protein] => Very-long-chain trans-2-enoyl-[acyl-carrier protein]. Very-long-chain (3R)-3-hydroxyacyl-[acyl-carrier protein] <=> Very-long-chain trans-2-enoyl-[acyl-carrier protein] + H2O (R13264, EC 4.2.1.-). Catalysed by meromycolic acid (3R)-3-hydroxyacyl-[acyl-carrier protein] dehydratase HadA: B586_19030; meromycolic acid (3R)-3-hydroxyacyl-[acyl-carrier protein] dehydratase HadB: B586_19025.
11. Very-long-chain trans-2-enoyl-[acyl-carrier protein] => Very-long-chain acyl-[acyl-carrier protein]. Very-long-chain acyl-[acyl-carrier protein] + NAD+ <=> Very-long-chain trans-2-enoyl-[acyl-carrier protein] + NADH + H+ (R13265, EC 1.3.1.118). Catalysed by meromycolic acid enoyl-[acyl-carrier protein] reductase: B586_13170.
12. From the product of step 2: Ultra-long-chain mono-unsaturated acyl-[acyl-carrier protein] + Malonyl-[acyl-carrier protein] => Ultra-long-chain mono-unsaturated 3-oxo-fatty acyl-[acyl-carrier protein]. Ultra-long-chain mono-unsaturated acyl-[acyl-carrier protein] + Malonyl-[acyl-carrier protein] <=> Ultra-long-chain mono-unsaturated 3-oxo-fatty acyl-[acyl-carrier protein] + CO2 + Acyl-carrier protein (R13266, EC 2.3.1.293). Catalysed by meromycolic acid 3-oxoacyl-[acyl-carrier protein] synthase I: B586_09895.
13. Ultra-long-chain mono-unsaturated 3-oxo-fatty acyl-[acyl-carrier protein] => Ultra-long-chain mono-unsaturated (3R)-3-hydroxyacyl-[acyl-carrier protein]. Ultra-long-chain mono-unsaturated (3R)-3-hydroxyacyl-[acyl-carrier protein] + NADP+ <=> Ultra-long-chain mono-unsaturated 3-oxo-fatty acyl-[acyl-carrier protein] + NADPH + H+ (R13267, EC 1.1.1.-). Catalysed by meromycolic acid 3-oxoacyl-[acyl-carrier protein] reductase: B586_13175.
14. Ultra-long-chain mono-unsaturated (3R)-3-hydroxyacyl-[acyl-carrier protein] => Ultra-long-chain mono-unsaturated trans-2-enoyl-[acyl-carrier protein]. Ultra-long-chain mono-unsaturated (3R)-3-hydroxyacyl-[acyl-carrier protein] <=> Ultra-long-chain mono-unsaturated trans-2-enoyl-[acyl-carrier protein] + H2O (R13268, EC 4.2.1.-). Catalysed by meromycolic acid (3R)-3-hydroxyacyl-[acyl-carrier protein] dehydratase HadA: B586_19030; meromycolic acid (3R)-3-hydroxyacyl-[acyl-carrier protein] dehydratase HadB: B586_19025.
15. Ultra-long-chain mono-unsaturated trans-2-enoyl-[acyl-carrier protein] => Ultra-long-chain mono-unsaturated acyl-[acyl-carrier protein]. Ultra-long-chain mono-unsaturated acyl-[acyl-carrier protein] + NAD+ <=> Ultra-long-chain mono-unsaturated trans-2-enoyl-[acyl-carrier protein] + NADH + H+ (R13269, EC 1.3.1.118). Catalysed by meromycolic acid enoyl-[acyl-carrier protein] reductase: B586_13170.
16. From the product of step 2: Ultra-long-chain di-unsaturated acyl-[acyl-carrier protein] + Malonyl-[acyl-carrier protein] => Ultra-long-chain di-unsaturated 3-oxo-fatty acyl-[acyl-carrier protein]. Ultra-long-chain di-unsaturated acyl-[acyl-carrier protein] + Malonyl-[acyl-carrier protein] <=> Ultra-long-chain di-unsaturated 3-oxo-fatty acyl-[acyl-carrier protein] + CO2 + Acyl-carrier protein (R13270, EC 2.3.1.294). Catalysed by meromycolic acid 3-oxoacyl-[acyl-carrier protein] synthase II: B586_09890.
17. Ultra-long-chain di-unsaturated 3-oxo-fatty acyl-[acyl-carrier protein] => Ultra-long-chain di-unsaturated (3R)-3-hydroxyacyl-[acyl-carrier protein]. Ultra-long-chain di-unsaturated (3R)-3-hydroxyacyl-[acyl-carrier protein] + NADP+ <=> Ultra-long-chain di-unsaturated 3-oxo-fatty acyl-[acyl-carrier protein] + NADPH + H+ (R13271, EC 1.1.1.-). Catalysed by meromycolic acid 3-oxoacyl-[acyl-carrier protein] reductase: B586_13175.
18. Ultra-long-chain di-unsaturated (3R)-3-hydroxyacyl-[acyl-carrier protein] => Ultra-long-chain di-unsaturated trans-2-enoyl-[acyl-carrier protein]. Ultra-long-chain di-unsaturated (3R)-3-hydroxyacyl-[acyl-carrier protein] <=> Ultra-long-chain di-unsaturated trans-2-enoyl-[acyl-carrier protein] + H2O (R13272, EC 4.2.1.-). Catalysed by meromycolic acid (3R)-3-hydroxyacyl-[acyl-carrier protein] dehydratase HadB: B586_19025; meromycolic acid (3R)-3-hydroxyacyl-[acyl-carrier protein] dehydratase HadC: B586_19020; meromycolic acid (3R)-3-hydroxyacyl-[acyl-carrier protein] dehydratase HadD: B586_19490.
19. Ultra-long-chain di-unsaturated trans-2-enoyl-[acyl-carrier protein] => Ultra-long-chain di-unsaturated acyl-[acyl-carrier protein]. Ultra-long-chain di-unsaturated acyl-[acyl-carrier protein] + NAD+ <=> Ultra-long-chain di-unsaturated trans-2-enoyl-[acyl-carrier protein] + NADH + H+ (R13273, EC 1.3.1.118). Catalysed by meromycolic acid enoyl-[acyl-carrier protein] reductase: B586_13170.

[Further reactions]
Trehalose dimycolate => Mycolic acid. Trehalose dimycolate + H2O <=> Mycolic acid + Trehalose monomycolate (R13279). Catalysed by trehalose dimycolate hydrolase: B586_18340.
Apo-[acyl-carrier protein] => Acyl-carrier protein. CoA + Apo-[acyl-carrier protein] <=> Adenosine 3',5'-bisphosphate + Acyl-carrier protein (R01625, EC 2.7.8.7). Catalysed by holo-[acyl-carrier protein] synthase: B586_08505; enterobactin synthetase component D / holo-[acyl-carrier protein] synthase: B586_14980.

[Other genes on the map]
/: holo-[acyl-carrier protein] synthase [EC:6.3.2.14 2.7.8.7]
B586_09900: phosphopantetheine-binding protein [K02078]
B586_16825: phosphopantetheine-binding protein [K02078]
B586_05475: acyl-ACP desaturase [K03921; EC 1.14.19.2, 1.14.19.11, 1.14.19.26]
B586_09205: acyl-ACP desaturase [K03921; EC 1.14.19.2, 1.14.19.11, 1.14.19.26]
B586_07050: acyl-ACP desaturase [K03922; EC 1.14.19.2, 1.14.19.-]
B586_19675: SAM-dependent methyltransferase [K26590; EC 2.1.1.-]
B586_19670: SAM-dependent methyltransferase [K26591]
B586_18980: SAM-dependent methyltransferase [K26592]
B586_18975: SAM-dependent methyltransferase [K26593]
B586_18970: SAM-dependent methyltransferase [K26595]
B586_18965: SAM-dependent methyltransferase [K26594; EC 2.1.1.-]
B586_19495: SAM-dependent methyltransferase [K26596]
B586_01750: F420-dependent hydroxymycolic acid dehydrogenase [K00120; EC 1.1.98.-]

[Modules complete in this genome]
Mycolic acid biosynthesis, meromycolic acid + alpha-carboxyacyl-CoA + trehalose => TMM => TDM/mAGP/GMM (M00887)
